Organism: Halosaccharopolyspora lacisalsi. Proteins placed by automatic annotation (unreviewed entries).

Sub-pathway: 5-phospho-alpha-D-ribose 1-diphosphate from D-ribose 5-phosphate (route I)
Step 1 of 1: ribose-phosphate diphosphokinase (EC 2.7.6.1). Genes: prs (FHX42_000130, A0A839DUH5)
  D-ribose 5-phosphate + ATP = 5-phospho-alpha-D-ribose 1-diphosphate + AMP + H(+) [RHEA:15609]

Pathway: 5-phospho-alpha-D-ribose 1-diphosphate biosynthesis (metabolic intermediate biosynthesis) in Halosaccharopolyspora lacisalsi.
